AMP biosynthesis via salvage pathway in Coccidioides immitis RS

Class: Purine metabolism. Proteins placed by automatic annotation (unreviewed entries).

Sub-pathway: AMP from adenine
Step 1 of 1: adenine phosphoribosyltransferase (EC 2.4.2.7). Genes: CIMG_07744 (A0A0E1RVN6)
  AMP + diphosphate = 5-phospho-alpha-D-ribose 1-diphosphate + adenine [RHEA:16609]

Sub-pathway: AMP from adenosine
Step 1 of 1: adenosine kinase (EC 2.7.1.20). Genes: CIMG_06031 (J3K798)
  adenosine + ATP = AMP + ADP + H(+) [RHEA:20824]
